Valine, leucine, and isoleucine metabolism in Clostridioides difficile ERR1204032
Subsystem of AGORA2 Clostridioides difficile ERR1204032, a genome-scale metabolic model of Clostridioides difficile ERR1204032, version 2.01. It holds 31 reactions and 14 genes.

1. (R)-2,3-Dihydroxy-3-methylpentanoate:NADP+ oxidoreductase (23DHMPO), EC 1.1.1.86
   (R)-2,3-Dihydroxy-3-methylpentanoate + NADP+ ⇌ (R)-3-Hydroxy-3-methyl-2-oxopentanoate + H+ + NADPH  (cytosol)
   Genes: ERR1204032.contigs.RAST.CDS.486

2. (S)-2-Aceto-2-hydroxybutanoate isomerase (2AHBUTI), EC 1.1.1.86, 5.4.99.3
   (S)-2-Aceto-2-hydroxybutanoate ⇌ (R)-3-Hydroxy-3-methyl-2-oxopentanoate  (cytosol)
   Genes: ERR1204032.contigs.RAST.CDS.486

3. 3-hydroxyisobutyryl-CoA hydrolase (3HBCOAHL), EC 3.1.2.4
   (S)-3-Hydroxyisobutyryl-CoA + H2O → 3-hydroxy-2-methylpropanoate + CoA + H+  (cytosol)

4. 3-hydroxyisobutyrate dehydrogenase (HIBDkt), EC 1.1.1.31
   3-hydroxy-2-methylpropanoate + NAD+ → H+ + (S)-Methylmalonate semialdehyde + NADH  (cytosol)

5. (S)-Methylmalonate semialdehyde:NAD+ oxidoreductase (CoA-propanoylating) (MMTSAO), EC 1.2.1.27
   CoA + (S)-Methylmalonate semialdehyde + NAD+ → CO2 + NADH + Propanoyl-CoA  (cytosol)

6. dihydroxy-acid dehydratase (2,3-dihydroxy-3-methylbutanoate) (DHAD1), EC 4.2.1.9
   (R)-2,3-Dihydroxy-3-methylbutanoate → 3-methyl-2-oxobutanoate + H2O  (cytosol)
   Genes: ERR1204032.contigs.RAST.CDS.723

7. 3-methyl-2-oxobutanoate synthase (3MOBS), EC 2.3.3.13, 4.1.3.12
   3-Carboxy-3-hydroxy-4-methylpentanoate + CoA + H+ ⇌ 3-methyl-2-oxobutanoate + Acetyl-CoA + H2O  (cytosol)
   Genes: ERR1204032.contigs.RAST.CDS.2804 or ERR1204032.contigs.RAST.CDS.1661

8. 2-oxoisovalerate dehydrogenase (acylating; 3-methyl-2-oxobutanoate) (OIVD2), EC 1.2.1.25
   3-methyl-2-oxobutanoate + CoA + NAD+ → CO2 + isobutyryl-CoA(4-) + NADH  (cytosol)

9. acyl-CoA dehydrogenase (Isobutiryl-CoA) (ACOADH2), EC 1.3.8.1
   2 isobutyryl-CoA(4-) + O2 → 2 2-Methylprop-2-enoyl-CoA + 2 H2O  (cytosol)
   Genes: ERR1204032.contigs.RAST.CDS.794 or ERR1204032.contigs.RAST.CDS.399 or ERR1204032.contigs.RAST.CDS.2700

10. Valine Transaminase (VALTA), EC 2.6.1.42, 2.6.1.6
   2-Oxoglutarate + L-valine ⇌ 3-methyl-2-oxobutanoate + L-glutamate  (cytosol)

11. Isoleucine Transaminase (ILETA), EC 2.6.1.42
   2-Oxoglutarate + L-isoleucine ⇌ 3-methyl-2-oxopentanoate + L-glutamate  (cytosol)

12. 2-oxoisovalerate dehydrogenase (acylating; 3-methyl-2-oxopentanoate) (OIVD3), EC 1.2.1.25
   3-methyl-2-oxopentanoate + CoA + NAD+ → 2-methylbutanoyl-CoA(4-) + CO2 + NADH  (cytosol)

13. (S)-2-methylbutanoyl-coa[c]:acceptor 2,3-oxidoreductase (2MECOAOX), EC 1.3.8.1, 1.3.8.7, 1.3.99.12
   2-methylbutanoyl-CoA(4-) + FAD ⇌ 2-methylcrotonoyl-CoA(4-) + FADH2  (cytosol)

14. (S)-2-methylbutanoyl-CoA:oxygen 2,3-oxidoreductase (ACOAD20), EC 1.3.8.1
   2 2-methylbutanoyl-CoA(4-) + O2 → 2 2-methylcrotonoyl-CoA(4-) + 2 H2O  (cytosol)
   Genes: ERR1204032.contigs.RAST.CDS.794 or ERR1204032.contigs.RAST.CDS.399 or ERR1204032.contigs.RAST.CDS.2700

15. Leucine Transaminase (LEUTA), EC 2.6.1.42, 2.6.1.6, 2.6.1.67
   2-Oxoglutarate + L-leucine ⇌ 4-methyl-2-oxopentanoate + L-glutamate  (cytosol)

16. 2-oxoisovalerate dehydrogenase (acylating; 4-methyl-2-oxopentaoate) (OIVD1r), EC 1.2.1.25
   4-methyl-2-oxopentanoate + CoA + NAD+ ⇌ CO2 + Isovaleryl-CoA + NADH  (cytosol)

17. Dihydroxy-acid dehydratase (2,3-dihydroxy-3-methylpentanoate) (DHAD2), EC 4.2.1.9
   (R)-2,3-Dihydroxy-3-methylpentanoate → 3-methyl-2-oxopentanoate + H2O  (cytosol)
   Genes: ERR1204032.contigs.RAST.CDS.723

18. 3-isopropylmalate dehydrogenase (EC 1.1.1.85) (IPMDr)
   3-Carboxy-2-hydroxy-4-methylpentanoate + NAD+ ⇌ 3-Carboxy-4-methyl-2-oxopentanoate + H+ + NADH  (cytosol)
   Genes: ERR1204032.contigs.RAST.CDS.2807

19. 3-isopropylmalate dehydratase (IPPMIa), EC 4.2.1.33
   3-Carboxy-2-hydroxy-4-methylpentanoate ⇌ 2-Isopropylmaleate + H2O  (cytosol)
   Genes: ERR1204032.contigs.RAST.CDS.2806 or ERR1204032.contigs.RAST.CDS.2805 or (ERR1204032.contigs.RAST.CDS.2805 and ERR1204032.contigs.RAST.CDS.2806)

20. 2-isopropylmalate hydratase (IPPMIb), EC 4.2.1.33
   2-Isopropylmaleate + H2O ⇌ 3-Carboxy-3-hydroxy-4-methylpentanoate  (cytosol)
   Genes: ERR1204032.contigs.RAST.CDS.2806 or ERR1204032.contigs.RAST.CDS.2805 or (ERR1204032.contigs.RAST.CDS.2806 and ERR1204032.contigs.RAST.CDS.2805)

21. ketol-acid reductoisomerase (2,3-dihydroxy-3-methylbutanoate) (KARA1), EC 1.1.1.86
   (R)-2,3-Dihydroxy-3-methylbutanoate + NADP+ ⇌ (S)-2-Acetolactate + H+ + NADPH  (cytosol)
   Genes: ERR1204032.contigs.RAST.CDS.486

22. 2-Acetolactate pyruvate-lyase (carboxylating) (ACLS_b), EC 2.2.1.6
   (S)-2-Acetolactate + Thiamine diphosphate ⇌ Hydroxy ethyl Thiamin diphosphate + Pyruvate  (cytosol)
   Genes: ERR1204032.contigs.RAST.CDS.487 and unknown gene

23. (S)-2-Aceto-2-hydroxybutanoate pyruvate-lyase (carboxylating) (ACHBPL), EC 2.2.1.6
   2-Oxobutanoate + Hydroxy ethyl Thiamin diphosphate ⇌ (S)-2-Aceto-2-hydroxybutanoate + Thiamine diphosphate  (cytosol)
   Genes: ERR1204032.contigs.RAST.CDS.487 and unknown gene

24. pyruvatethiamin diphosphate acetaldehydetransferase (ACLS_a), EC 2.2.1.6
   H+ + Pyruvate + Thiamine diphosphate → CO2 + Hydroxy ethyl Thiamin diphosphate  (cytosol)
   Genes: unknown gene and ERR1204032.contigs.RAST.CDS.487

25. (S)-2-Acetolactate isomerase (ALACI), EC 5.4.99.3, 1.1.1.86
   (S)-2-Acetolactate ⇌ 2-Oxo-3-hydroxyisovalerate  (cytosol)
   Genes: ERR1204032.contigs.RAST.CDS.486

26. ketol-acid reductoisomerase (2,3-dihydroxy-3-methylbutanoate) (KARA3), EC 1.1.1.86
   (R)-2,3-Dihydroxy-3-methylbutanoate + NADP+ ⇌ 2-Oxo-3-hydroxyisovalerate + H+ + NADPH  (cytosol)
   Genes: ERR1204032.contigs.RAST.CDS.486

27. Leucine oxidation by gut bacteria (LEUO)
   2 H2O + 3 L-leucine → CO2 + 2 Isocaproate + Isovalerate, 3-Methylbutanoate + 3 Ammonium  (cytosol)

28. L-leucine:NAD+ oxidoreductase(deaminating) irreversible (LLEUD)
   H2O + L-leucine + NAD+ → 4-methyl-2-oxopentanoate + H+ + NADH + Ammonium  (cytosol)

29. 2-Methylacetyl-CoA thiolase (MACCOAT), EC 2.3.1.16
   2-methylacetoacetyl-CoA(4-) + CoA → Acetyl-CoA + Propanoyl-CoA  (cytosol)
   Genes: ERR1204032.contigs.RAST.CDS.3679

30. 3-oxoacid CoA-transferase (Succinyl-CoA: acetoacetate) (OCOAT1r), EC 2.8.3.5
   Acetoacetate + Succinyl-CoA ⇌ Acetoacetyl-CoA + Succinate  (cytosol)
   Genes: ERR1204032.contigs.RAST.CDS.2177 and ERR1204032.contigs.RAST.CDS.2178

31. Valine oxidation by gut bacteria (VALO)
   4 H2O + 5 L-valine → CO2 + H+ + 6 Isobutyrate, 2-Methylpropanoate + 5 Ammonium  (cytosol)